# Amino acid metabolism > biosynthesis > glutamate family > histidine > phosphoribosyl-formimino-AICAR-phosphate isomerase

Organism: Zostera marina
Source: MapMan bin assignment (PLAZA 5.0)

Genes assigned to this bin (1):
- Zosma05g02610

Identifier: 4.1.1.2.4
Parent bin: Amino acid metabolism > biosynthesis > glutamate family > histidine
